A KEGG organism pathway
Organism: Octadecabacter arcticus (Prokaryotes > Bacteria > Alphaproteobacteria > Octadecabacter)
The steps and any description are KEGG's general ones. This genome's genes are matched to them by orthology.

Reaction sequence 1
(1) D-Fructose 6-phosphate => D-Glucosamine 6-phosphate. L-Glutamine + D-Fructose 6-phosphate <=> L-Glutamate + D-Glucosamine 6-phosphate (R00768, EC 2.6.1.16). Catalysed by glutamine---fructose-6-phosphate transaminase (isomerizing): glmS (OA238_c28880).
(2) D-Glucosamine 6-phosphate <=> alpha-D-Glucosamine 1-phosphate. alpha-D-Glucosamine 1-phosphate <=> D-Glucosamine 6-phosphate (R02060, EC 5.4.2.10). Catalysed by phosphoglucosamine mutase: glmM (OA238_c27010).
(3) alpha-D-Glucosamine 1-phosphate => N-Acetyl-alpha-D-glucosamine 1-phosphate. Acetyl-CoA + alpha-D-Glucosamine 1-phosphate <=> CoA + N-Acetyl-alpha-D-glucosamine 1-phosphate (R05332, EC 2.3.1.157). Catalysed by bifunctional UDP-N-acetylglucosamine pyrophosphorylase / glucosamine-1-phosphate N-acetyltransferase: glmU (OA238_c28870).
(4) N-Acetyl-alpha-D-glucosamine 1-phosphate => UDP-N-acetyl-alpha-D-glucosamine. UTP + N-Acetyl-alpha-D-glucosamine 1-phosphate <=> Diphosphate + UDP-N-acetyl-alpha-D-glucosamine (R00416, EC 2.7.7.23). Catalysed by bifunctional UDP-N-acetylglucosamine pyrophosphorylase / glucosamine-1-phosphate N-acetyltransferase: glmU.
(5) UDP-N-acetyl-alpha-D-glucosamine => UDP-N-acetyl-3-(1-carboxyvinyl)-D-glucosamine. Phosphoenolpyruvate + UDP-N-acetyl-alpha-D-glucosamine <=> UDP-N-acetyl-3-(1-carboxyvinyl)-D-glucosamine + Orthophosphate (R00660, EC 2.5.1.7). Catalysed by UDP-N-acetylglucosamine 1-carboxyvinyltransferase: murA (OA238_c23880).
(6) UDP-N-acetyl-3-(1-carboxyvinyl)-D-glucosamine => UDP-N-acetylmuramate. UDP-N-acetylmuramate + NAD+ <=> UDP-N-acetyl-3-(1-carboxyvinyl)-D-glucosamine + NADH + H+ (R03191, EC 1.3.1.98). Catalysed by UDP-N-acetylmuramate dehydrogenase: murB (OA238_c25780). Alternatively: UDP-N-acetylmuramate + NADP+ <=> UDP-N-acetyl-3-(1-carboxyvinyl)-D-glucosamine + NADPH + H+ (R03192, EC 1.3.1.98). Catalysed by UDP-N-acetylmuramate dehydrogenase: murB.

Reaction sequence 2
(1) alpha-D-Glucose => alpha-D-Glucose 6-phosphate. ATP + alpha-D-Glucose <=> ADP + alpha-D-Glucose 6-phosphate (R01786, EC 2.7.1.2). Catalysed by glucokinase: glk1 (OA238_c14750), glk2 (OA238_c40230).
(2) alpha-D-Glucose 6-phosphate <=> D-Glucose 1-phosphate. D-Glucose 1-phosphate <=> alpha-D-Glucose 6-phosphate (R00959, EC 5.4.2.2). Catalysed by phosphoglucomutase: pgm (OA238_c34200).
(3) D-Glucose 1-phosphate <=> UDP-glucose. UTP + D-Glucose 1-phosphate <=> Diphosphate + UDP-glucose (R00289, EC 2.7.7.9). Catalysed by UTP--glucose-1-phosphate uridylyltransferase: OA238_c46010, OA238_c47910.

Reaction sequence 3
(1) D-Fructose 6-phosphate <=> D-Mannose 6-phosphate. D-Mannose 6-phosphate <=> D-Fructose 6-phosphate (R00772, EC 5.3.1.8). Catalysed by mannose-1-phosphate guanylyltransferase / mannose-6-phosphate isomerase: algA (OA238_c30910).
(2) D-Mannose 6-phosphate <=> D-Mannose 1-phosphate (R01818, EC 5.4.2.8). Catalysed by phosphomannomutase: rfbK (OA238_c30890).
(3) D-Mannose 1-phosphate <=> GDP-mannose. GTP + D-Mannose 1-phosphate <=> Diphosphate + GDP-mannose (R00885, EC 2.7.7.13). Catalysed by mannose-1-phosphate guanylyltransferase / mannose-6-phosphate isomerase: algA.

Reaction sequence 4
(1) UDP-glucose => UDP-glucuronate. UDP-glucose + H2O + 2 NAD+ <=> UDP-glucuronate + 2 NADH + 2 H+ (R00286, EC 1.1.1.22). Catalysed by UDPglucose 6-dehydrogenase: ugd (OA238_c41330).
(2) UDP-glucuronate <=> UDP-D-galacturonate (R01385, EC 5.1.3.6). Catalysed by UDP-glucuronate 4-epimerase: lspL (OA238_c41340).

Reaction sequence 5 (genes listed for only part of it)
(1) 1,6-Anhydro-N-acetyl-beta-muramate => N-Acetylmuramic acid 6-phosphate. ATP + 1,6-Anhydro-N-acetyl-beta-muramate + H2O <=> ADP + N-Acetylmuramic acid 6-phosphate (R12755, EC 2.7.1.170). Catalysed by anhydro-N-acetylmuramic acid kinase: anmK (OA238_c22230).
(2) N-Acetylmuramic acid 6-phosphate => N-Acetylmuramate. Reaction R11785. No gene is listed for this step.
(3) N-Acetylmuramate => N-Acetylmuramic acid alpha-1-phosphate. N-Acetylmuramate + ATP <=> N-Acetylmuramic acid alpha-1-phosphate + ADP (R11024, EC 2.7.1.221). Catalysed by N-acetylmuramate 1-kinase: OA238_c44030.
(4) N-Acetylmuramic acid alpha-1-phosphate => UDP-N-acetylmuramate. N-Acetylmuramic acid alpha-1-phosphate + UTP <=> UDP-N-acetylmuramate + Diphosphate (R11025, EC 2.7.7.99). Catalysed by N-acetyl-alpha-D-muramate 1-phosphate uridylyltransferase: OA238_c44040.

Further reactions
* UDP-glucose <=> UDP-alpha-D-galactose (R00291, EC 5.1.3.2). Catalysed by UDP-glucose 4-epimerase: OA238_c41310, galE (OA238_c41510).
* N-Acetyl-D-glucosamine 6-phosphate => D-Glucosamine 6-phosphate. N-Acetyl-D-glucosamine 6-phosphate + H2O <=> D-Glucosamine 6-phosphate + Acetate (R02059, EC 3.5.1.25). Catalysed by N-acetylglucosamine-6-phosphate deacetylase: nagA (OA238_c26590).
* N-Acetyl-D-glucosamine => N-Acetyl-alpha-D-glucosamine 1-phosphate. N-Acetyl-D-glucosamine + ATP <=> N-Acetyl-alpha-D-glucosamine 1-phosphate + ADP (R08968, EC 2.7.1.162, 2.7.1.-). Catalysed by N-acetylmuramate 1-kinase: OA238_c44030.
* D-Glucosamine => D-Glucosamine 6-phosphate. ATP + D-Glucosamine <=> ADP + D-Glucosamine 6-phosphate (R01961, EC 2.7.1.8). Catalysed by glucosamine kinase: OA238_c03940.
* Chitobiose => N-Acetyl-D-glucosamine. Chitobiose + H2O <=> 2 N-Acetyl-D-glucosamine (R00022, EC 3.2.1.52). Catalysed by beta-N-acetylhexosaminidase: nagZ (OA238_c22900).
* alpha-D-Glucose 6-phosphate <=> beta-D-Fructose 6-phosphate (R02740, EC 5.3.1.9). Catalysed by glucose-6-phosphate isomerase: pgi (OA238_c22030).
* alpha-D-Glucose 6-phosphate <=> D-Fructose 6-phosphate (R13199, EC 5.3.1.9). Catalysed by glucose-6-phosphate isomerase: pgi.
* D-Glucose 1-phosphate <=> ADP-glucose. ATP + D-Glucose 1-phosphate <=> Diphosphate + ADP-glucose (R00948, EC 2.7.7.27). Catalysed by glucose-1-phosphate adenylyltransferase: glgC (OA238_c34160).
* D-Mannose => D-Mannose 6-phosphate. Protein N(pi)-phospho-L-histidine + D-Mannose <=> Protein histidine + D-Mannose 6-phosphate (R02630, EC 2.7.1.191). Catalysed by mannose PTS system EIIA component: OA238_c02320.
* D-Fructose => D-Fructose 6-phosphate. ATP + D-Fructose <=> ADP + D-Fructose 6-phosphate (R00760, EC 2.7.1.4). Catalysed by fructokinase: OA238_c10040.

Name of this pathway: Amino sugar and nucleotide sugar metabolism - Octadecabacter arcticus
KEGG pathway oar00520
Class: Metabolism > Glycan biosynthesis and metabolism

Modules complete in this genome
* UDP-Glc biosynthesis, Glc => UDP-Glc (M00549)
* UDP-GlcNAc biosynthesis, prokaryotes, Fru-6P => UDP-GlcNAc (M00909)
* UDP-MurNAc biosynthesis, Fru-6P => UDP-MurNAc (M00995)
* UDP-GlcA/GalA biosynthesis, UDP-Glc => UDP-GlcA => UDP-GalA (M00999)
* GDP-Man biosynthesis, Fru-6P => GDP-Man (M01000)
